Organism: Saccharopolyspora shandongensis. Proteins placed by automatic annotation (unreviewed entries).

Sub-pathway: XMP from IMP
Step 1 of 1: IMP dehydrogenase (EC 1.1.1.205). Genes: guaB (SAMN05216215_101119, A0A1H3BQ57)
  IMP + NAD(+) + H2O = XMP + NADH + H(+) [RHEA:11708]

Pathway: XMP biosynthesis via de novo pathway (purine metabolism) in Saccharopolyspora shandongensis.
